A KEGG organism pathway
Organism: Thermococcus onnurineus (Prokaryotes > Archaea > Methanobacteriota > Thermococcus)
The steps and any description are KEGG's general ones. This genome's genes are matched to them by orthology.

Genes:
TON_0669: aspartate racemase [K01779; EC 5.1.1.13]
TON_0801: hypothetical aspartate racemase [K01779; EC 5.1.1.13]

This pathway is Nonribosomal peptide structures - Thermococcus onnurineus.
KEGG pathway ton01054
Class: Metabolism > Metabolism of terpenoids and polyketides
